One subsystem of EMBL GEMs Geminicoccus roseus DSM 18922, a genome-scale metabolic model of Geminicoccus roseus DSM 18922: 10 reactions and 16 genes.
The model file names no subsystems; reactions are grouped by the subsystem or pathway that their identifiers have in BiGG, VMH, KEGG or MetaCyc, so a group may be only a fragment of its pathway.

1. Acetate kinase, EC 2.7.2.15
   Acetate + ATP ⇌ Acetyl phosphate + ADP  (cytosol)
   Genes: WP_027133265.1 or WP_027133468.1

2. Phosphotransacetylase, EC 2.3.1.8
   Acetyl-CoA + Phosphate ⇌ Acetyl phosphate + CoA  (cytosol)
   Genes: WP_027133469.1

3. Acetyl-CoA synthetase, EC 6.2.1.1
   Acetate + ATP + CoA → Acetyl-CoA + AMP + Diphosphate  (cytosol)
   Genes: WP_027134543.1 or WP_027135226.1

4. Lactate racemase, EC 5.1.2.1
   L-Lactate ⇌ D-Lactate  (cytosol)
   Genes: WP_027135547.1

5. D-lactate dehydrogenase, EC 1.1.1.28
   D-Lactate + NAD+ ⇌ H+ + NADH + Pyruvate  (cytosol)
   Genes: WP_027132604.1

6. Pyruvate decarboxylase, EC 4.1.1.1
   H+ + Pyruvate → Acetaldehyde + CO2  (cytosol)
   Genes: WP_027135110.1

7. Alcohol dehydrogenase  reverse rxn  acetaldehyde   ethanol, EC 1.1.1.71
   Acetaldehyde + H+ + NADH → Ethanol + NAD+  (cytosol)
   Genes: WP_027134489.1 or WP_027135645.1 or WP_027135765.1

8. Alcohol dehydrogenase (ethanol), EC 1.1.1.71
   Ethanol + NAD+ ⇌ Acetaldehyde + H+ + NADH  (cytosol)
   Genes: WP_027132805.1 or WP_027133301.1 or WP_027134096.1 or WP_027134489.1 or WP_027135645.1 or WP_027135765.1

9. D-Lactaldehyde NAD+ oxidoreductase (glutathione-formylating)
   Reduced glutathione + D-Lactaldehyde + NAD+ ⇌ H+ + (R)-S-Lactoylglutathione + NADH  (cytosol)
   Genes: WP_027132964.1 or WP_027134096.1

10. Oxaloacetate decarboxylase, EC 4.1.1.3
   H+ + Oxaloacetate → CO2 + Pyruvate  (cytosol)
   Genes: WP_027133271.1

Genes: WP_027133265.1, WP_027133468.1, WP_027134543.1, WP_027135226.1, WP_027134489.1, WP_027135645.1, WP_027135765.1, WP_027132805.1, WP_027133301.1, WP_027134096.1, WP_027135547.1, WP_027132964.1, WP_027132604.1, WP_027133271.1, WP_027133469.1, WP_027135110.1

Subsystem: Pyruvate metabolism